Phenylacetate degradation in Micromonospora avicenniae

Class: Aromatic compound metabolism. Proteins placed by automatic annotation (unreviewed entries).

Member: phenylacetate--CoA ligase (EC 6.2.1.30). Genes: SAMN05444858_11593 (A0A1N7D789)
  2-phenylacetate + ATP + CoA = phenylacetyl-CoA + AMP + diphosphate [RHEA:20956]
